2126739.4 (emmamglass/ProbioticsAndWomensHealth): Glycolysis / Gluconeogenesis
Organism: Faecalibacillus faecis
25 reactions and 72 genes.
The model file names no subsystems; reactions are grouped by the subsystem or pathway that their identifiers have in BiGG, VMH, KEGG or MetaCyc, so a group may be only a fragment of its pathway.
Gene identifiers with a prefix, such as ssah:HSISS4_00897, appear to be sequence matches in KEGG and can belong to other species.

1. 2-Phospho-D-glycerate 2,3-phosphomutase (rxn35234_c), EC 5.4.2.1, 5.4.2.11, 5.4.2.12
   3-Phosphoglycerate <-> 2-Phospho-D-glycerate  (cytosol)
   Genes: ssah:HSISS4_00897 or strs:SSAL8618_05235 or erm:EYR00_04505

2. 14-3-2-protein (rxn37953_c), EC 4.2.1.11
   2-Phospho-D-glycerate <-> Phosphoenolpyruvate + H2O  (cytosol)
   Genes: erm:EYR00_08445

3. ATP:pyruvate 2-O-phosphotransferase (rxn35242_c), EC 2.7.1.40
   ADP + Phosphoenolpyruvate + H+ <-> ATP + Pyruvate  (cytosol)
   Genes: erm:EYR00_05125 or erm:EYR00_04945

4. pyruvate dehydrogenase E1 component alpha subunit (rxn31361_c), EC 1.2.4.1, 2.2.1.6, 4.1.1.1
   Pyruvate + TPP + H+ -> CO2 + 2-Hydroxyethyl-ThPP  (cytosol)
   Genes: erm:EYR00_14235 or eyy:EGYY_16550 or erm:EYR00_14205

5. pyruvate synthase (rxn35453_c), EC 1.2.7.-, 1.2.7.1
   CoA + Pyruvate + 2 Oxidizedferredoxin <-> CO2 + Acetyl-CoA + H+ + 2 Reducedferredoxin  (cytosol)
   Genes: erm:EYR00_06400

6. ATP:oxaloacetate carboxy-lyase (transphosphorylating) (rxn35519_c), EC 4.1.1.49
   ATP + Oxaloacetate <-> ADP + CO2 + Phosphoenolpyruvate  (cytosol)
   Genes: lhf:JCM16775_0022

7. Aldose 1-epimerase (rxn34185_c), EC 5.1.3.3
   D-Glucose <-> beta-D-Glucose  (cytosol)
   Genes: synp:Syn7502_02178 or erm:EYR00_05085

8. Glucokinase (rxn33404_c), EC 2.7.1.1, 2.7.1.2
   beta-D-Glucose + ATP <-> beta-D-Glucose 6-phosphate + ADP + H+  (cytosol)
   Genes: rgu:A4W93_04245 or cbe:Cbei_4565 or rbn:RBXJA2T_07373 or myl:C3E77_01360 or pbh:AAW51_3022 or pve:UC34_05890 or rdp:RD2015_3675 or bmv:BMASAVP1_A0778 or bgd:bgla_1g08700 or pkt:AT984_10380 or sphh:SDAV_001101 or bstg:WT74_04680 or sulc:CVO_04180 or vne:CFK40_04740 or pmeg:FNZ07_28655 or erm:EYR00_06775

9. Salicin 6-phosphate glucohydrolase (rxn03482_c), EC 3.2.1.86
   Salicin-6P + H2O <-> Saligenin + beta-D-Glucose 6-phosphate  (cytosol)
   Genes: erm:EYR00_07500 or erm:EYR00_00545 or csr:Cspa_c10510 or psub:Pelsub_P0813 or erm:EYR00_10105 or erm:EYR00_12035 or erm:EYR00_13765 or eav:EH197_21700 or ciu:G4D55_09455 or aarg:Aargi30884_17620 or aarg:Aargi30884_17650 or erm:EYR00_01990 or ful:C4N20_06570 or csr:Cspa_c47730 or erm:EYR00_01930 or spat:A0O21_05415 or erm:EYR00_11150 or erm:EYR00_10095 or aarg:Aargi30884_19660 or erm:EYR00_01400 or erm:EYR00_12635 or stb:SGPB_1489 or erm:EYR00_06920 or efc:EFAU004_00368

10. Arbutin 6-phosphate glucohydrolase (rxn03481_c), EC 3.2.1.86
   Arbutin-6P + H2O <-> Quinol + beta-D-Glucose 6-phosphate  (cytosol)
   Genes: erm:EYR00_07500 or erm:EYR00_00545 or csr:Cspa_c10510 or psub:Pelsub_P0813 or erm:EYR00_10105 or erm:EYR00_12035 or erm:EYR00_13765 or eav:EH197_21700 or ciu:G4D55_09455 or aarg:Aargi30884_17620 or aarg:Aargi30884_17650 or erm:EYR00_01990 or ful:C4N20_06570 or csr:Cspa_c47730 or erm:EYR00_01930 or spat:A0O21_05415 or erm:EYR00_11150 or erm:EYR00_10095 or aarg:Aargi30884_19660 or erm:EYR00_01400 or erm:EYR00_12635 or stb:SGPB_1489 or erm:EYR00_06920 or efc:EFAU004_00368

11. Glucose-6-Phosphate Isomerase (rxn34220_c), EC 5.1.3.15, 5.3.1.9
   D-glucose-6-phosphate <-> beta-D-Glucose 6-phosphate  (cytosol)
   Genes: erm:EYR00_06560 or erd:G7062_03030

12. Glucose-6-Phosphate Isomerase (rxn33486_c), EC 5.3.1.9
   beta-D-Glucose 6-phosphate <-> D-fructose-6-phosphate  (cytosol)
   Genes: erm:EYR00_06560 or erd:G7062_03030

13. Alpha-D-Glucose-1-Phosphate Phosphohydrolase (rxn15095_c), EC 3.1.3.10
   H2O + Glucose-1-phosphate -> Phosphate + ALPHA-D-GLUCOSE  (cytosol)
   Genes: cdy:F3K33_22620

14. ATP:alpha-D-glucose 6-phosphotransferase (rxn38359_c), EC 2.7.1.1, 2.7.1.2
   ALPHA-D-GLUCOSE + ATP <-> 6-O-phosphonato-alpha-D-glucopyranose + ADP + H+  (cytosol)
   Genes: rgu:A4W93_04245 or cbe:Cbei_4565 or rbn:RBXJA2T_07373 or myl:C3E77_01360 or pbh:AAW51_3022 or pve:UC34_05890 or rdp:RD2015_3675 or bmv:BMASAVP1_A0778 or bgd:bgla_1g08700 or pkt:AT984_10380 or sphh:SDAV_001101 or bstg:WT74_04680 or sulc:CVO_04180 or vne:CFK40_04740 or pmeg:FNZ07_28655 or erm:EYR00_06775

15. Protein-N(pai)-phosphohistidine:sugar N(pai)-phosphotransferase (rxn15363_c), EC 2.7.1.69
   Protein N-pros-phosphohistidine + ALPHA-D-GLUCOSE <-> Protein histidine + 6-O-phosphonato-alpha-D-glucopyranose  (cytosol)
   Genes: psub:Pelsub_P0812 or erm:EYR00_00740

16. Protein-N(pai)-phosphohistidine:sugar N(pai)-phosphotransferase (rxn06860_c), EC 2.7.1.69
   Ursin + Protein N-pros-phosphohistidine <-> Arbutin-6P + Protein histidine  (cytosol)
   Genes: cbe:Cbei_0699 or psub:Pelsub_P0812

17. Protein-N(pai)-phosphohistidine:sugar N(pai)-phosphotransferase (rxn06678_c), EC 2.7.1.69
   Salicin + Protein N-pros-phosphohistidine <-> Salicin-6P + Protein histidine  (cytosol)
   Genes: cbe:Cbei_0699 or psub:Pelsub_P0812

18. RXN-6182 (rxn38399_c), EC 5.3.1.9
   6-O-phosphonato-alpha-D-glucopyranose <-> 6-O-phosphonato-beta-D-fructofuranose  (cytosol)
   Genes: erm:EYR00_06560 or erd:G7062_03030

19. 6-phosphofructokinase (rxn38004_c), EC 2.7.1.11
   6-O-phosphonato-beta-D-fructofuranose + ATP <-> 1,6-di-O-phosphonato-beta-D-fructofuranose + ADP + H+  (cytosol)
   Genes: erm:EYR00_04940 or erm:EYR00_05475 or ebm:SG0102_16270 or erm:EYR00_04525

20. 1,6-Diphosphofructose aldolase (rxn38097_c), EC 4.1.2.13
   1,6-di-O-phosphonato-beta-D-fructofuranose <-> Glycerone-phosphate + Glyceraldehyde3-phosphate  (cytosol)
   Genes: erm:EYR00_01705

21. Triosephosphate Isomerase (rxn33035_c), EC 5.3.1.1
   Glyceraldehyde3-phosphate <-> Glycerone-phosphate  (cytosol)
   Genes: erm:EYR00_14120

22. 3-phosphoglyceraldehyde dehydrogenase (rxn38113_c), EC 1.2.1.12, 1.2.1.59
   NAD + Phosphate + Glyceraldehyde3-phosphate <-> NADH + H+ + 1,3-Bisphospho-D-glycerate  (cytosol)
   Genes: erm:EYR00_02360

23. 3-PGK (rxn38257_c), EC 2.7.2.3
   ATP + 3-Phosphoglycerate <-> ADP + 1,3-Bisphospho-D-glycerate  (cytosol)
   Genes: dsd:GD606_04755 or erm:EYR00_14125

24. ALCOHOL-DEHYDROG-RXN (rxn38034_c), EC 1.1.1.1, 1.1.1.71
   Ethanol + NAD <-> NADH + H+ + Acetaldehyde  (cytosol)
   Genes: erm:EYR00_13315 or chh:A0O34_16985

25. Phosphoglucomutase (rxn33867_c), EC 5.4.2.2, 5.4.2.5
   Glucose-1-phosphate <-> D-glucose-6-phosphate  (cytosol)
   Genes: erm:EYR00_10860 or salx:SALLE_v1c03860

Genes: erm:EYR00_08445, rgu:A4W93_04245, cbe:Cbei_4565, rbn:RBXJA2T_07373, myl:C3E77_01360, pbh:AAW51_3022, pve:UC34_05890, rdp:RD2015_3675, bmv:BMASAVP1_A0778, bgd:bgla_1g08700, pkt:AT984_10380, sphh:SDAV_001101, bstg:WT74_04680, sulc:CVO_04180, vne:CFK40_04740, pmeg:FNZ07_28655, erm:EYR00_06775, erm:EYR00_07500, erm:EYR00_00545, csr:Cspa_c10510, psub:Pelsub_P0813, erm:EYR00_10105, erm:EYR00_12035, erm:EYR00_13765, eav:EH197_21700, ciu:G4D55_09455, aarg:Aargi30884_17620, aarg:Aargi30884_17650, erm:EYR00_01990, ful:C4N20_06570, csr:Cspa_c47730, erm:EYR00_01930, spat:A0O21_05415, erm:EYR00_11150, erm:EYR00_10095, aarg:Aargi30884_19660, erm:EYR00_01400, erm:EYR00_12635, stb:SGPB_1489, erm:EYR00_06920, efc:EFAU004_00368, erm:EYR00_04940, erm:EYR00_05475, ebm:SG0102_16270, erm:EYR00_04525, ssah:HSISS4_00897, strs:SSAL8618_05235, erm:EYR00_04505, synp:Syn7502_02178, erm:EYR00_05085, erm:EYR00_14120, erm:EYR00_02360, erm:EYR00_05125, erm:EYR00_04945, cdy:F3K33_22620, erm:EYR00_13315, chh:A0O34_16985, erm:EYR00_14235, eyy:EGYY_16550, erm:EYR00_14205, cbe:Cbei_0699, psub:Pelsub_P0812, lhf:JCM16775_0022, erm:EYR00_00740, erm:EYR00_01705, erm:EYR00_10860, salx:SALLE_v1c03860, erm:EYR00_06400, erm:EYR00_06560, erd:G7062_03030, dsd:GD606_04755, erm:EYR00_14125